Organism: Botrytis tulipae. Proteins placed by automatic annotation (unreviewed entries).

Sub-pathway: UDP-alpha-D-glucuronate from UDP-alpha-D-glucose
Step 1 of 1: UDP-glucose 6-dehydrogenase (EC 1.1.1.22). Genes: BTUL_0066g00060 (A0A4Z1EXQ0)
  UDP-alpha-D-glucose + 2 NAD(+) + H2O = UDP-alpha-D-glucuronate + 2 NADH + 3 H(+) [RHEA:23596]

Pathway: UDP-alpha-D-glucuronate biosynthesis (nucleotide-sugar biosynthesis) in Botrytis tulipae.
